Photosynthesis > photophosphorylation > cytochrome b6/f complex > assembly > CCB cytochrome b6 maturation system (system IV)
Carpinus fangiana, MapMan bin assignment (PLAZA 5.0)

Identifier: 1.1.2.9.1
Parent bin: Photosynthesis > photophosphorylation > cytochrome b6/f complex > assembly
Child terms with annotated genes: Photosynthesis > photophosphorylation > cytochrome b6/f complex > assembly > CCB cytochrome b6 maturation system (system IV) > assembly factor (CCB1) (1); Photosynthesis > photophosphorylation > cytochrome b6/f complex > assembly > CCB cytochrome b6 maturation system (system IV) > assembly factor (CCB2) (1); Photosynthesis > photophosphorylation > cytochrome b6/f complex > assembly > CCB cytochrome b6 maturation system (system IV) > assembly factor (CCB3) (1); Photosynthesis > photophosphorylation > cytochrome b6/f complex > assembly > CCB cytochrome b6 maturation system (system IV) > assembly factor (CCB4) (1)

Photosynthesis > photophosphorylation > cytochrome b6/f complex > assembly > CCB cytochrome b6 maturation system (system IV) > assembly factor (CCB1) (1):
Cfa007142

Photosynthesis > photophosphorylation > cytochrome b6/f complex > assembly > CCB cytochrome b6 maturation system (system IV) > assembly factor (CCB2) (1):
Cfa008281

Photosynthesis > photophosphorylation > cytochrome b6/f complex > assembly > CCB cytochrome b6 maturation system (system IV) > assembly factor (CCB3) (1):
Cfa008713

Photosynthesis > photophosphorylation > cytochrome b6/f complex > assembly > CCB cytochrome b6 maturation system (system IV) > assembly factor (CCB4) (1):
Cfa009080
